# Nitrogen metabolism - Weissella confusa
KEGG pathway wcf00910
Organism: Weissella confusa (Prokaryotes > Bacteria > Bacilli > Weissella)
Derived from the reference map by orthology, which does not show that the pathway is active here.
Class: Metabolism > Energy metabolism

[Reactions]
Carbamoyl phosphate => Carbamate. ATP + Carbamate <=> ADP + Carbamoyl phosphate (R01395, EC 2.7.2.2). Catalysed by carbamate kinase: arcC (C6P13_09865).
Ammonia => L-Glutamine. ATP + L-Glutamate + Ammonia <=> ADP + Orthophosphate + L-Glutamine (R00253, EC 6.3.1.2). Catalysed by glutamine synthetase: glnA (C6P13_02245).
CO2 => HCO3-. HCO3- + H+ <=> CO2 + H2O (R10092, EC 4.2.1.1). Catalysed by carbonic anhydrase: C6P13_03120.
